synucleinopathy
Mus musculus, Rat Genome Database disease ontology annotations

A neurodegenerative disease that is characterized by the abnormal accumulation of aggregates of alpha-synuclein protein in neurons, nerve fibres or glial cells.

Identifier: DOID:0050890
Synonyms: alpha synucleinopathies; alpha-synucleinopathy; alpha synuclein pathologies; alpha synuclein pathology; a-synucleinopathies; a-synucleinopathy
Parent terms: is a neurodegenerative disease; is a Proteostasis Deficiencies
Child terms with annotated genes: Parkinson's disease (276); multiple system atrophy (36)
Evidence codes: ISO sequence orthology

Genes annotated directly (6):
- Kif1a (kinesin family member 1A): ISO PMID:19295143
- Dctn1 (dynactin 1): ISO PMID:19295143
- Dctn2 (dynactin 2): ISO PMID:19295143
- Kif1b (kinesin family member 1B): ISO PMID:19295143
- Lrrk2 (leucine-rich repeat kinase 2): ameliorates, ISO PMID:24927544
- Snca (synuclein, alpha): ISO from CTD PMID:34332006

Further genes annotated to more specific terms (299):
A2m, Abcb1a, Abl1, Ace, Ache, Adarb2, Adcy5, Adh1, Adh7, Afdn, Agtr1a, Aif1, Akt1, Aldh2, Ambra1, Amer1, Ang, Anxa5, Apaf1, Apoa1, Apoe, Aptx, Arpc3, Atg7, Atm,
Atp13a2, Atp2b3, Atp5f1b, Atxn2, Atxn3, Atxn7, Avp, Axin2, B2m, Bag5, Bdnf, Bsn, Bst1, Cacna1g, Casp3, Casp9, Cast, Cck, Ccn2, Chchd2l2, Chrnb3, Cntnap2, Col19a1, Coq2, Cox10,
Cp, Creb1, Crh, Cripto, Crp, Cyp1a1, Cyp2d22, Cyp2e1, Dbh, Dbn1, Ddc, Ddit4, Ddr2, Defa31, Dlg1, Dlg4, Dnajb6, Dnajc13, Dnajc6, Dnm1l, Draxin, Drd1, Drd2, Drd3, Drd5,
Edn1, Egf, Egfr, Eif2ak2, Eif4g1, En1, Eno2, Ephx1, Epo, Erbb2, Esr2, Fas, Fasl, Fbp1, Fbxo7, Fcer2a, Fez1, Fgb, Fmc1, Gak, Gamt, Gata1, Gatad2b, Gba1, Gdf5,
Gdnf, Gfap, Gigyf2, Gjb3, Gjc2, Gopc, Gpr37, Grk2, Grk3, Grk5, Grk6, Grm5, Grn, Gsk3b, Gsta4, Gstm1, Gsto1, Gsto2, Gstp1, Gstt1, H2-Ea, H2-Eb1, Hbb-b1, Hbb-bh1, Hcn3,
Hfe, Hgf, Hmgcr, Hmox1, Hnmt, Hsf1, Hspa1a, Hspa4, Hspa5, Hspa8, Hspa9, Hspd1, Htr1a, Htra2, Htt, Hyou1, Igf1r, Igf2, Igf2r, Il1b, Il6, Ins2, Insr, Kcnj4, Kcnn2,
Klk6, Kmt2d, L1cam, Lep, Lpcat1, Mag, Maoa, Maob, Map2, Map3k5, Mapk1, Mapk3, Mapt, Minar2, Mir106a, Mir132, Mir155, Mir181c, Mir19b-1, Mir1a-2, Mir210, Mir21a, Mir22, Mir29b-1, Mir301,
Mir34b, Mir34c, Mir96, mt-Atp6, mt-Nd1, mt-Nd2, mt-Nd3, mt-Nd4, mt-Nd5, mt-Nd6, mt-Tk, mt-Tp, mt-Tt, Mt3, Mta1, Mtfp1, Mthfr, Mtrr, Nanog, Nat2, Ncapg2, Ndufa13, Ndufb8, Ndufs1, Ndufs4,
Ndufv2, Neat1, Nectin2, Nedd8, Nefl, Ngf, Ngfr, Nhsl2, Nos1, Nos2, Nox1, Nqo1, Nqo2, Nr4a1, Nr4a2, Ntsr1, Nup62, Ogg1, Optn, P4hb, Park7, Parp1, Pde10a, Pdia3, Penk,
Phactr2, Phka1, Pink1, Pitx3, Pla2g6, Plxna1, Podxl, Polg, Pomt2, Ppargc1a, Ppp1r9b, Ppp2ca, Prkn, Psap, Ptgis, Ptn, Ptpa, Rab32, Rab39b, Rpl14, Rpl23a, Rpl6, Rps8, Rrn3, Rtl9,
S100b, Sdha, Septin14, Septin4, Serpinf1, Slc11a2, Slc18a2, Slc1a1, Slc30a10, Slc38a2, Slc39a14, Slc6a3, Slc6a6, Sncaip, Sncb, Sncg, Sod1, Sod2, Spg11, Spr, Srrm2, Synj1, Taldo1, Tardbp, Tbp,
Tcl1b1, Tcn2, Tfam, Tgm6, Th, Tmem230, Tnf, Tnfrsf1b, Tnk2, Tnr, Trpm2, Trpm7, Tsen54, Tuba8, Twnk, Uchl1, Vac14, Vdac1, Vdr, Vip, Vps13c, Vps35, Vwa8, Wars2
